Peptidyl-diphthamide biosynthesis in Talaromyces stipitatus ATCC 10500

Class: Protein modification. Proteins placed by automatic annotation (unreviewed entries).

Member: 2-(3-amino-3-carboxypropyl)histidine synthase (EC 2.5.1.108). Genes: TSTA_049160 (B8MLE4)
  L-histidyl-[translation elongation factor 2] + S-adenosyl-L-methionine = 2-[(3S)-amino-3-carboxypropyl]-L-histidyl-[translation elongation factor 2] + S-methyl-5'-thioadenosine + H(+) [RHEA:36783]
Member: diphthine methyl ester synthase (EC 2.1.1.314). Genes: TSTA_095530 (B8M3D2)
  2-[(3S)-amino-3-carboxypropyl]-L-histidyl-[translation elongation factor 2] + 4 S-adenosyl-L-methionine = diphthine methyl ester-[translation elongation factor 2] + 4 S-adenosyl-L-homocysteine + 3 H(+) [RHEA:42652]
Member. Genes: TSTA_078210 (B8LWR1)
  2 [3Fe-4S](0)-[protein] + 2 Fe(2+)-[Dph3] + NADH = 2 [4Fe-4S](1+)-[protein] + 2 [Dph3] + NAD(+) + H(+) [RHEA:71239]
  [3Fe-4S](1+)-[protein] + Fe(2+)-[Dph3] = [3Fe-4S](0)-[protein] + Fe(3+)-[Dph3] [RHEA:71235]
Other members. Genes: TSTA_015820 (B8ME70), TSTA_016290 (B8MEC3)
